Novobiocin biosynthesis - Gluconobacter oxydans H24
KEGG pathway goh00401
Organism: Gluconobacter oxydans H24 (Prokaryotes > Bacteria > Alphaproteobacteria > Gluconobacter)
Genes are placed on KEGG's reference pathway by orthology. The organism may not use every step.
Class: Metabolism > Biosynthesis of other secondary metabolites

Reactions
L-Tyrosine <=> 3-(4-Hydroxyphenyl)pyruvate. L-Tyrosine + 2-Oxoglutarate <=> 3-(4-Hydroxyphenyl)pyruvate + L-Glutamate (R00734, EC 2.6.1.1, 2.6.1.9). Catalysed by aspartate aminotransferase: B932_2289, B932_2290; histidinol-phosphate aminotransferase: B932_0330, B932_2746.
Prephenate => 3-(4-Hydroxyphenyl)pyruvate. Prephenate + NAD+ <=> 3-(4-Hydroxyphenyl)pyruvate + CO2 + NADH + H+ (R01728, EC 1.3.1.12). Catalysed by cyclohexadieny/prephenate dehydrogenase: B932_2751.
